Tetrahydrofolate interconversion in Hydra vulgaris

Class: One-carbon metabolism. Proteins placed by automatic annotation (unreviewed entries).

Member: methylenetetrahydrofolate reductase (NADPH) (EC 1.5.1.53); methylenetetrahydrofolate reductase [NAD(P)H] (EC 1.5.1.20). Genes: MTHFR (T2MFS4)
  (6S)-5-methyl-5,6,7,8-tetrahydrofolate + NADP(+) = (6R)-5,10-methylene-5,6,7,8-tetrahydrofolate + NADPH + H(+) [RHEA:19817]
Member: formate--tetrahydrofolate ligase (EC 6.3.4.3). Genes: MTHFD1 (T2MH21)
  (6S)-5,6,7,8-tetrahydrofolate + formate + ATP = (6R)-10-formyltetrahydrofolate + ADP + phosphate [RHEA:20221]
Other members. Genes: SHMT2 (T2MG74), SHMT1 (T2MGP8)
